Organism: Brassica rapa
Source: MapMan bin assignment (PLAZA 5.0)

Complex (5):
BraA03t12600Z, BraA07t29885Z, BraA09t38412Z, BraA09t38457Z, BraA09t40179Z

E3 ubiquitin ligase (1):
BraA10t45393Z

MapMan bin: RNA processing > RNA modification > mRNA methylation > adenosine N6-methylation
Identifier: 16.5.8.1
Parent bin: RNA processing > RNA modification > mRNA methylation
Child terms with annotated genes: RNA processing > RNA modification > mRNA methylation > adenosine N6-methylation > adenosine N6-methyltransferase complex (5); RNA processing > RNA modification > mRNA methylation > adenosine N6-methylation > E3 ubiquitin ligase (HAKAI) (1)
